Inositol phosphate metabolism in Fumia xinanensis
Subsystem of 2763659.3 (emmamglass/ProbioticsAndWomensHealth), a genome-scale metabolic model of Fumia xinanensis. It holds 4 reactions and 21 genes.
The model file names no subsystems; reactions are grouped by the subsystem or pathway that their identifiers have in BiGG, VMH, KEGG or MetaCyc, so a group may be only a fragment of its pathway.
Gene identifiers with a prefix, such as pchi:PC41400_10920, appear to be sequence matches in KEGG and can belong to other species.

1. D-Chiro-Inositol:Nad+ Oxidoreductase, EC 1.1.1.18, 1.1.1.369
   (+)-chiro-inositol + NAD <=> (2R,3R,4S,5S,6R)-2,3,4,5,6-pentahydroxycyclohexanone + NADH + H+  (cytosol)
   Genes: pchi:PC41400_10920 or agv:OJF2_43990 or pbk:Back11_48560 or pfla:Pflav_072520 or bprl:CL2_16220 or kle:AO703_18135 or pht:BLM14_02000 or csc:Csac_2738 or crs:FQB35_04075 or cmiu:B1H56_03035

2. Scyllo-Inositol:Nad+ Oxidoreductase, EC 1.1.1.-, 1.1.1.370
   scyllo-Inositol + NAD <=> NADH + H+ + 2-Inosose  (cytosol)
   Genes: psac:PSM36_1243 or bhk:B4U37_04040

3. 2,4,6/3,5-Pentahydroxycyclohexanone hydro-lyase, EC 4.2.1.44
   2-Inosose => DKDI + H2O  (cytosol)
   Genes: pue:FV140_21405 or lua:D4A81_10290 or ppy:PPE_00858 or vne:CFK40_03845 or jeo:JMA_08630

4. scyllo-inositol:NADP+ oxidoreductase, EC 1.1.1.-, 1.1.1.371
   NADP + scyllo-Inositol <=> NADPH + H+ + 2-Inosose  (cytosol)
   Genes: fgi:OP10G_4641 or ecas:ECBG_02535 or cthd:CDO33_09095 or cmiu:B1H56_11830